Organism: Rattus norvegicus (translated from human by orthology)

Regulation collected from pathway and interaction resources:
Tp53 (Cellular tumor antigen p53) activates [this gene product] [SPIKE, Wang; PMID 18431400]
Signalling regulators without a cited paper, each activates [this gene product]: Tp63 [Wang]
Tp53 (Cellular tumor antigen p53) activates (majority of sources) or inhibits [this gene product] [DoRothEA-reviews, ExTRI, GEREDB, KEGG, RegNetwork, SIGNOR, TFactS, TRED, TRRUST, DoRothEA confidence A; PMID 10733530, 14707288, 15856024, 17344317, 20019240, 21451571]
Tp63 (Tumor protein 63) induces transcription of [this gene product] [ARACNe-GTEx, ExTRI, Pavlidis2021, ReMap, SIGNOR, DoRothEA confidence C; PMID 15797384, 15970683, 21965674]
Ets1 induces transcription of [this gene product] [ExTRI, NTNU.Curated; PMID 12145208]
Satb2 represses transcription of [this gene product] [Pavlidis2021; PMID 21965674]

Target: Perp
Identifier: B2GVC0